Ascorbate and aldarate metabolism in Torulaspora delbrueckii
Subsystem of Path2Models BMID000000142483, a genome-scale metabolic model of Torulaspora delbrueckii. It holds 3 reactions and 4 genes.
The model assigns no subsystems; reactions are grouped by the KEGG pathway of their KEGG reaction, so a group may be only a fragment of its pathway. Arrows are two-way because the pipeline did not curate directions.

1. 2,5-dioxopentanoate:NADP+ 5-oxidoreductase, EC 1.2.1.-, 1.2.1.26, 1.2.1.3
   H2O + NADP(+) + 2,5-dioxopentanoate ⇌ 2 H(+) + 2-oxoglutarate + NADPH  (intracellular)
   Genes: ALD6 [TDEL_0B03240] or ALD5 [TDEL_0H01830] or ALD4 [TDEL_0H04450]
   KEGG R00264

2. myo-Inositol:oxygen oxidoreductase, EC 1.13.99.1
   H(+) + H2O + D-glucopyranuronate ⇌ myo-inositol + dioxygen  (intracellular)
   Genes: TDEL0F02590 [TDEL_0F02590]
   KEGG R01184

3. D-Glucuronolactone:NAD+ oxidoreductase, EC 1.2.1.3
   3 H(+) + NADH(2-) + D-glucarate ⇌ D-glucurono-6,3-lactone + 2 H2O + NAD(+)  (intracellular)
   Genes: ALD6 [TDEL_0B03240] or ALD5 [TDEL_0H01830] or ALD4 [TDEL_0H04450]
   KEGG R02957